A pathway in Rattus norvegicus.

How the pathway is wired (the order is not curated; it follows the arrows of the diagram):
1. Vegfa binds Kdr
2. Kdr -> Src (inhibited by Robo4)
3. Src -> Rac1
4. Rac1 -> Angiogenesis (dashed line)
5. Rac1 -> Permeability (dashed line)
6. Slit2 binds Robo4

Members (6): Robo4, Slit2, Kdr, Rac1, Vegfa, Src

This is the pathway: ROBO4 and VEGF signaling crosstalk
Organism: Rattus norvegicus. WikiPathways WP3943.
This pathway was inferred from Mus musculus pathway "Robo4 and VEGF Signaling Pathways Crosstalk", WP3864 revision 89750, with a 100.0% conversion rate.
Classified as: regulatory pathway; Notch signaling pathway

This pathway is based on Figure 2 of "Robo4". The gene Robo4 plays a role in regulating vascular stability in mice. Robo4 inhibits the gene Notch1, which regulates tip cell formation, in order to create more tip cells. Robo4 also inhibits cell migration, decreasing vessel complexity. The combination of Slit2 and Robo4 inhibits the activation of Src by VEGF-165 and VEGFR2. This inhibition reduces vascular leakage of Evans Blue from retinal blood vessels. More experimentation is necessary to determine whether Robo4 will inhibit other members of the Src family. 

Proteins on this pathway have targeted assays available via the CPTAC Assay Portal.

References:
- Weitzman M et al. (2008) Robo4: a guidance receptor that regulates angiogenesis. Cell Adh Migr. PMID 19270536